Organism: Gossypium lobatum. Proteins placed by automatic annotation (unreviewed entries).

Member: enoyl-CoA hydratase (EC 4.2.1.17); 3-hydroxybutyryl-CoA epimerase (EC 5.1.2.3); Delta(3)-Delta(2)-enoyl-CoA isomerase (EC 5.3.3.8). Genes: Golob_014824 (A0A7J8LZH6)
  a (3S)-3-hydroxyacyl-CoA = a (2E)-enoyl-CoA + H2O [RHEA:16105]
  a 4-saturated-(3S)-3-hydroxyacyl-CoA = a (3E)-enoyl-CoA + H2O [RHEA:20724]
  (3S)-3-hydroxybutanoyl-CoA = (3R)-3-hydroxybutanoyl-CoA [RHEA:21760]
  a (3E)-enoyl-CoA = a 4-saturated (2E)-enoyl-CoA [RHEA:45228]
  a (3Z)-enoyl-CoA = a 4-saturated (2E)-enoyl-CoA [RHEA:45900]
Other members. Genes: Golob_001264 (A0A7J8NAX3)

Pathway: fatty acid beta-oxidation (lipid metabolism) in Gossypium lobatum.
